A KEGG organism pathway
Organism: Triticum aestivum (bread wheat) (Eukaryotes > Plants > Monocots > Grass family) (part 1 of 3)
The steps and any description are KEGG's general ones. This genome's genes are matched to them by orthology.

Reaction sequence 1:
1. L-Phenylalanine => trans-Cinnamate. L-Phenylalanine <=> trans-Cinnamate + Ammonia (R00697, EC 4.3.1.24, 4.3.1.25). Catalysed by phenylalanine ammonia-lyase: 123187330, 123187336, 123187343, 123044473, 123044475, 123188184, 123188342, 123046102, 123046106, 123046108, 123113082, 123113856, 123113857, 123189877, 123189878, 123189879, 123189880, 123137535, 123137536, 123180005, 123180007, 123180011, 123052332, 123052335, 123052459, 123180545, 123088069, 123053982, 123053983, 123053984, 123053985, 123053986, 123105200, 123105206, 123105215, 123105222, 123105228, 123141544, 123127714, 123127715, 123144879; phenylalanine/tyrosine ammonia-lyase: 123064291, 123064383, 123099255, 123100813, 123137534, 123073645, 123073646, 123057580, 542819, 123144878.
2. trans-Cinnamate => 4-Coumarate. trans-Cinnamate + [Reduced NADPH---hemoprotein reductase] + Oxygen <=> 4-Coumarate + [Oxidized NADPH---hemoprotein reductase] + H2O (R02253, EC 1.14.14.91). Catalysed by trans-cinnamate 4-monooxygenase: 123077675, 123060617, 123166406, 123079573, 123148431, 123062435, 123048956, 123099110, 123191571, 123069147, 123053304, 123159216, 123071222, 123089637, 123040936, 123108467.
3. New starting compound: L-Tyrosine => 4-Coumarate. L-Tyrosine <=> 4-Coumarate + Ammonia (R00737, EC 4.3.1.25). Catalysed by phenylalanine/tyrosine ammonia-lyase: 123064291, 123064383, 123099255, 123100813, 123137534, 123073645, 123073646, 123057580, 542819, 123144878.
4. 4-Coumarate => p-Coumaroyl-CoA. ATP + 4-Coumarate + CoA <=> AMP + Diphosphate + p-Coumaroyl-CoA (R01616, EC 6.2.1.12). Catalysed by 4-coumarate--CoA ligase: 123044016, 123093174, 123128073, 123187773, 123045214, 123188959, 123132517, 123149370, 123169286, 123098443, 123084909, 123136589, 123050793, 123051893, 123137862, 123053047, 123181502, 123091620, 123144103, 123145165, 123063356, 123072335, 123091112, 123099572, 123117904, 123126311, 123082271, 123080020, 123099571, 123086869, 123080021, 123094476, 123086870, 123091109, 123096111, 123071672, 123062828, 123062827.
5. p-Coumaroyl-CoA => 4-Hydroxycinnamyl aldehyde. 4-Hydroxycinnamyl aldehyde + CoA + NADP+ <=> p-Coumaroyl-CoA + NADPH + H+ (R01615, EC 1.2.1.44). Catalysed by cinnamoyl-CoA reductase: 543055, 123112098, 123128924, 123129792, 123113481, 123131297, 123131300, 123131303, 123167495, 123167496, 123132474, 123115732, 123115733, 123150180, 123117055, 123134969, 123134972, 123134973, 123134975, 123134986, 123134987, 123119527, 123119528, 123136544, 123101614, 123102338, 123103319, 123120738, 100127082, 542866, 123158330, 123158355, 123142124, 123142127, 123142130, 123142143, 123142749, 123106597, 123144051.
6. 4-Hydroxycinnamyl aldehyde => 4-Coumaryl alcohol. 4-Hydroxycinnamyl aldehyde + NADPH + H+ <=> 4-Coumaryl alcohol + NADP+ (R07437, EC 1.1.1.195). Catalysed by cinnamyl-alcohol dehydrogenase: 123059112, 123145988, 123145989, 123145991, 123165440, 123187220, 123187221, 123128840, 123147928, 123148226, 123131242, 123167340, 123080430, 123040343, 123040366, 123063241, 123048494, 123051261, 123067806, 123136821, 123156059, 123139303, 123139305, 123139308, 123072149, 123161192, 123127221, 100682433, 123184509, 123075349, 123111914, 123190200, 123103702, 123046464, 123121468, 123121469, 123103751, 123111968, 123121536, 123111911, 123107030, 123151873, 123168838, 123049850.
7. From the product of step 4: p-Coumaroyl-CoA => 4-Coumaroylshikimate. p-Coumaroyl-CoA + Shikimate <=> CoA + 4-Coumaroylshikimate (R02416, EC 2.3.1.133). Catalysed by shikimate O-hydroxycinnamoyltransferase: 123075816, 123165169, 123059507, 123112079, 123166947, 123131661, 123133195, 123149687, 123168796, 123169430, 123114610, 123115594, 123116222, 123134357, 123150378, 123083543, 123117303, 123135448, 123191359, 123065771, 123084513, 123154409, 123171410, 123066308, 123066311, 123066668, 123067808, 123172699, 123172704, 123172705, 123173858, 123068028, 123121612, 123176892, 123177311, 123103848, 123138606, 123139504, 123159288, 123143045, 123072173, 123124850, 123125829, 123162355, 123162658, 123163658, 123057293, 123074848.
8. 4-Coumaroylshikimate => 5-O-Caffeoylshikimic acid. 4-Coumaroylshikimate + [Reduced NADPH---hemoprotein reductase] + Oxygen <=> 5-O-Caffeoylshikimic acid + [Oxidized NADPH---hemoprotein reductase] + H2O (R06582, EC 1.14.14.96). Catalysed by 5-O-(4-coumaroyl)-D-quinate 3'-monooxygenase: 123060768, 123079468, 123062331, 123100799, 123137844, 123071098, 123182452, 123108593.
9. 5-O-Caffeoylshikimic acid => Caffeoyl-CoA. 5-O-Caffeoylshikimic acid + CoA <=> Caffeoyl-CoA + Shikimate (R07433, EC 2.3.1.133). Catalysed by shikimate O-hydroxycinnamoyltransferase: 123075816, 123165169, 123059507, 123112079, 123166947, 123131661, 123133195, 123149687, 123168796, 123169430, 123114610, 123115594, 123116222, 123134357, 123150378, 123083543, 123117303, 123135448, 123191359, 123065771, 123084513, 123154409, 123171410, 123066308, 123066311, 123066668, 123067808, 123172699, 123172704, 123172705, 123173858, 123068028, 123121612, 123176892, 123177311, 123103848, 123138606, 123139504, 123159288, 123143045, 123072173, 123124850, 123125829, 123162355, 123162658, 123163658, 123057293, 123074848.
10. Caffeoyl-CoA => Feruloyl-CoA. S-Adenosyl-L-methionine + Caffeoyl-CoA <=> S-Adenosyl-L-homocysteine + Feruloyl-CoA (R01942, EC 2.1.1.104). Catalysed by caffeoyl-CoA O-methyltransferase: 123165759, 123150226, 123159425, 123124986, 123107218.
11. Feruloyl-CoA => Coniferyl aldehyde. Coniferyl aldehyde + CoA + NADP+ <=> Feruloyl-CoA + NADPH + H+ (R02193, EC 1.2.1.44). Catalysed by cinnamoyl-CoA reductase: 543055, 123112098, 123128924, 123129792, 123113481, 123131297, 123131300, 123131303, 123167495, 123167496, 123132474, 123115732, 123115733, 123150180, 123117055, 123134969, 123134972, 123134973, 123134975, 123134986, 123134987, 123119527, 123119528, 123136544, 123101614, 123102338, 123103319, 123120738, 100127082, 542866, 123158330, 123158355, 123142124, 123142127, 123142130, 123142143, 123142749, 123106597, 123144051.
12. Coniferyl aldehyde => Coniferyl alcohol. Coniferyl alcohol + NADP+ <=> Coniferyl aldehyde + NADPH + H+ (R02593, EC 1.1.1.195). Catalysed by cinnamyl-alcohol dehydrogenase: 123059112, 123145988, 123145989, 123145991, 123165440, 123187220, 123187221, 123128840, 123147928, 123148226, 123131242, 123167340, 123080430, 123040343, 123040366, 123063241, 123048494, 123051261, 123067806, 123136821, 123156059, 123139303, 123139305, 123139308, 123072149, 123161192, 123127221, 100682433, 123184509, 123075349, 123111914, 123190200, 123103702, 123046464, 123121468, 123121469, 123103751, 123111968, 123121536, 123111911, 123107030, 123151873, 123168838, 123049850.
13. From the product of step 11: Coniferyl aldehyde => 5-Hydroxyconiferaldehyde. Coniferyl aldehyde + NADPH + H+ + Oxygen <=> 5-Hydroxyconiferaldehyde + NADP+ + H2O (R06572, EC 1.14.13.-). Catalysed by ferulate-5-hydroxylase: 123097237, 123047646, 123048551, 123064615, 123151944, 123050225, 123064858, 123065175, 123084354, 123171565, 123067211, 123181296, 123054048, 123124928, 123161050, 123041719, 123073850, 123074016, 123162481, 123184208, 123042291, 123164162, 123185782, 123186248.
14. 5-Hydroxyconiferaldehyde => Sinapoyl aldehyde. 5-Hydroxyconiferaldehyde + S-Adenosyl-L-methionine <=> Sinapoyl aldehyde + S-Adenosyl-L-homocysteine (R06576, EC 2.1.1.68). Catalysed by caffeic acid 3-O-methyltransferase / acetylserotonin O-methyltransferase / flavone 3'-O-methyltransferase: 123177153, 123178260.
15. Sinapoyl aldehyde => Sinapyl alcohol. Sinapyl alcohol + NADP+ <=> Sinapoyl aldehyde + NADPH + H+ (R03918, EC 1.1.1.195). Catalysed by cinnamyl-alcohol dehydrogenase: 123059112, 123145988, 123145989, 123145991, 123165440, 123187220, 123187221, 123128840, 123147928, 123148226, 123131242, 123167340, 123080430, 123040343, 123040366, 123063241, 123048494, 123051261, 123067806, 123136821, 123156059, 123139303, 123139305, 123139308, 123072149, 123161192, 123127221, 100682433, 123184509, 123075349, 123111914, 123190200, 123103702, 123046464, 123121468, 123121469, 123103751, 123111968, 123121536, 123111911, 123107030, 123151873, 123168838, 123049850.

Further reactions:
  trans-Cinnamate => Cinnamoyl-CoA. ATP + trans-Cinnamate + CoA <=> AMP + Diphosphate + Cinnamoyl-CoA (R02255, EC 6.2.1.12). Catalysed by 4-coumarate--CoA ligase: 123044016, 123093174, 123128073, 123187773, 123045214, 123188959, 123132517, 123149370, 123169286, 123098443, 123084909, 123136589, 123050793, 123051893, 123137862, 123053047, 123181502, 123091620, 123144103, 123145165, 123063356, 123072335, 123091112, 123099572, 123117904, 123126311, 123082271, 123080020, 123099571, 123086869, 123080021, 123094476, 123086870, 123091109, 123096111, 123071672, 123062828, 123062827.
  Cinnamoyl-CoA => Cinnamaldehyde. Cinnamaldehyde + CoA + NADP+ <=> Cinnamoyl-CoA + NADPH + H+ (R02506, EC 1.2.1.44). Catalysed by cinnamoyl-CoA reductase: 543055, 123112098, 123128924, 123129792, 123113481, 123131297, 123131300, 123131303, 123167495, 123167496, 123132474, 123115732, 123115733, 123150180, 123117055, 123134969, 123134972, 123134973, 123134975, 123134986, 123134987, 123119527, 123119528, 123136544, 123101614, 123102338, 123103319, 123120738, 100127082, 542866, 123158330, 123158355, 123142124, 123142127, 123142130, 123142143, 123142749, 123106597, 123144051.
  Cinnamoyl-CoA => p-Coumaroyl-CoA. Cinnamoyl-CoA + [Reduced NADPH---hemoprotein reductase] + Oxygen <=> p-Coumaroyl-CoA + [Oxidized NADPH---hemoprotein reductase] + H2O (R08815, EC 1.14.14.91). Catalysed by trans-cinnamate 4-monooxygenase: 123077675, 123060617, 123166406, 123079573, 123148431, 123062435, 123048956, 123099110, 123191571, 123069147, 123053304, 123159216, 123071222, 123089637, 123040936, 123108467.
  p-Coumaroyl-CoA => p-Coumaroyl quinic acid. p-Coumaroyl-CoA + Quinate <=> CoA + p-Coumaroyl quinic acid (R07432, EC 2.3.1.133). Catalysed by shikimate O-hydroxycinnamoyltransferase: 123075816, 123165169, 123059507, 123112079, 123166947, 123131661, 123133195, 123149687, 123168796, 123169430, 123114610, 123115594, 123116222, 123134357, 123150378, 123083543, 123117303, 123135448, 123191359, 123065771, 123084513, 123154409, 123171410, 123066308, 123066311, 123066668, 123067808, 123172699, 123172704, 123172705, 123173858, 123068028, 123121612, 123176892, 123177311, 123103848, 123138606, 123139504, 123159288, 123143045, 123072173, 123124850, 123125829, 123162355, 123162658, 123163658, 123057293, 123074848.
  p-Coumaroyl quinic acid => Chlorogenate. p-Coumaroyl quinic acid + [Reduced NADPH---hemoprotein reductase] + Oxygen <=> Chlorogenate + [Oxidized NADPH---hemoprotein reductase] + H2O (R04342, EC 1.14.14.96). Catalysed by 5-O-(4-coumaroyl)-D-quinate 3'-monooxygenase: 123060768, 123079468, 123062331, 123100799, 123137844, 123071098, 123182452, 123108593.
  Chlorogenate => Caffeoyl-CoA. Caffeoyl-CoA + Quinate <=> CoA + Chlorogenate (R01945, EC 2.3.1.133). Catalysed by shikimate O-hydroxycinnamoyltransferase: 123075816, 123165169, 123059507, 123112079, 123166947, 123131661, 123133195, 123149687, 123168796, 123169430, 123114610, 123115594, 123116222, 123134357, 123150378, 123083543, 123117303, 123135448, 123191359, 123065771, 123084513, 123154409, 123171410, 123066308, 123066311, 123066668, 123067808, 123172699, 123172704, 123172705, 123173858, 123068028, 123121612, 123176892, 123177311, 123103848, 123138606, 123139504, 123159288, 123143045, 123072173, 123124850, 123125829, 123162355, 123162658, 123163658, 123057293, 123074848.
  Caffeoyl-CoA => Caffeic aldehyde. Caffeic aldehyde + CoA + NADP+ <=> Caffeoyl-CoA + NADPH + H+ (R01941, EC 1.2.1.44). Catalysed by cinnamoyl-CoA reductase: 543055, 123112098, 123128924, 123129792, 123113481, 123131297, 123131300, 123131303, 123167495, 123167496, 123132474, 123115732, 123115733, 123150180, 123117055, 123134969, 123134972, 123134973, 123134975, 123134986, 123134987, 123119527, 123119528, 123136544, 123101614, 123102338, 123103319, 123120738, 100127082, 542866, 123158330, 123158355, 123142124, 123142127, 123142130, 123142143, 123142749, 123106597, 123144051.
  Caffeic aldehyde => Caffeyl alcohol. Caffeic aldehyde + NADPH + H+ <=> Caffeyl alcohol + NADP+ (R06571, EC 1.1.1.195). Catalysed by cinnamyl-alcohol dehydrogenase: 123059112, 123145988, 123145989, 123145991, 123165440, 123187220, 123187221, 123128840, 123147928, 123148226, 123131242, 123167340, 123080430, 123040343, 123040366, 123063241, 123048494, 123051261, 123067806, 123136821, 123156059, 123139303, 123139305, 123139308, 123072149, 123161192, 123127221, 100682433, 123184509, 123075349, 123111914, 123190200, 123103702, 123046464, 123121468, 123121469, 123103751, 123111968, 123121536, 123111911, 123107030, 123151873, 123168838, 123049850.
  Caffeyl alcohol => Coniferyl alcohol. Caffeyl alcohol + S-Adenosyl-L-methionine <=> Coniferyl alcohol + S-Adenosyl-L-homocysteine (R06575, EC 2.1.1.68). Catalysed by caffeic acid 3-O-methyltransferase / acetylserotonin O-methyltransferase / flavone 3'-O-methyltransferase: 123177153, 123178260.
  Coniferyl alcohol <=> Guaiacyl lignin (R02596, EC 1.11.1.7). Catalysed by peroxidase: 123043697, 543365, 123043698, 123043701, 543287, 100192163, 123043704, 123043705, 123043706, 123043707, 123044039, 123058109, 123058113, 123058134, 123058450, 123058620, 123058621, 123058622, 123058623, 123058838, 123058971, 123058972, 123058982, 123075844, 123076278, 123076867, 123093775, 123111371, 123128366, 123128512, 123145482, 123145523, 123145638, 123165141, 123165392, 123165402, 123165410, 123165418, 123165422, 123186686, 606365, 123186689, 123186690, 123186691, 123186695, 123186698, 123186699, 123186703, 123186704, 123186812, 123186813, 123059524, 123059525, 123059529, 123059535, 123059543, 123077624, 123078096, 123078097, 123078099, 123078101, 123078151, 123094147, 123094250, 123094364, 123094434, 123094601, 123094646, 123094689, 123094835, 123094836, 123094846, 123095027, 123095028, 123128978, 123129319, 123146891, 123146925, 123165861, 123165910, 123165912, 542955, 123166107, 123166196, 123187495, 123187496, 543313, 123187497, 543312, 123187501, 123187502, 123045090, 123045148, 123061023, 123061025, 123061026, 123061031, 123061077, 123078760, 123078819, 123095154, 123095242, 123095258, 123095274, 123095306, 100415849, 123095353, 123095364, 123112275, 123112512, 123112586, 123130021, 123130109, 123130110, 123130111, 123130113, 123130114, 123130127, 123130241, 123130366, 123130984, 123147832, 123147949, 123147953, 123147954, 123166288, 123166370, 123166459, 123166439, 123166538, 123166531, 123166586, 123166621, 123166692, 123166910, 123167007, 123167064, 123167122, 123188873, 123045698, 123045918, 123061385, 123061400, 123079302, 123079304, 123079411, 123096343, 123096380, 123096388, 123096398, 123096406, 123096414, 123096471, 123096472, 123096791, 123113412, 123131236, 123131237, 123148707, 123148753, 123148979, 123148981, 123149179, 123167286, 123167639, 123167675, 123167912, 123168167, 123168223, 123189483, 123189671, 123038290, 123046833, 123047021, 123062187, 123062278, 123079825, 123132381, 123132392, 123133392, 123133394, 123150095, 123150111, 123168516, 123168526, 123168686, 123168716, 123168741, 123168802, 123168804, 123168896, 123168956, 123169043, 123169075, 123169185, 123169245, 123169288, 123169347, 123169395, 123190266, 123190339, 123039730, 123040474, 123040475, 123040476, 123040477, 123040478, 123040632, 123040634, 123040636, 123040637, 123040639, 123040643, 123040644, 123040901, 123040903, 123040904, 123040908, 123040909, 123040912, 123040915, 123080876, 123080878, 123080888, 123081658, 123081783, 123081903, 123081919, 123081928, 123098140, 123098142, 123098442, 123115454, 123133396, 123133427, 123134543, 123134591, 123151125, 123169540, 123169732, 123169869, 123169875, 123169907, 123169908, 123169940, 123169993, 123170058, 123170122, 123170249, 123170435, 123170561, 123190695, 123190754, 123047544, 100136987, 123047552, 123047553, 123048565, 123048566, 123048689, 123048711, 123048712, 123048715, 123048716, 123048717, 123048891, 123048911, 123048912, 123048913, 123048914, 123048917, 123048918, 123048919, 123048920, 123048922, 123048923, 123048924, 123048927, 123064711, 123082259, 123082930, 123083020, 123083021, 123083170, 123083355, 123099010, 123116662, 123116840, 123117019, 123117020, 123117023, 123117137, 123134784, 123134895, 123135532, 123135533, 123135651, 123151335, 123151423, 123151592, 123151626, 123151628, 123151632, 123151633, 123152087, 123152239, 123152275, 123152291, 123152298, 123152420, 123191163, 123191171, 123191172, 123191173, 123191509, 123049282, 123049390, 123049562, 123049986, 123065075, 123065104, 123065150, 123065525, 123065726, 123065728, 123065729, 123065998, 123066123, 123066124, 123066126, 123066127, 123066129, 123066130, 123099733, 123099926, 123099934, 123099945, 123100008, 123100110, 123100580, 123100751, 123136297, 123136433, 123136443, 123152510, 123153139, 123153158, 123153257, 123153363, 123153451, 123154246, 123154382, 123170776, 123171183, 123171322, 123171333, 123171344, 123171355, 123172065, 123172089, 123172097, 123172105, 123172114, 123172125, 123172131, 123172143, 123172164, 123172175, 123172222, 123172224, 123050342, 123050785, 123050786, 123050787, 123050790, 123050791, 123050792, 123050794, 123050885, 123066187, 123066884, 123067433, 123085237, 123085240, 123102653, 123119846, 123120361, 123154556, 123154562, 123154588, 123156231, 123156302, 123172532, 123172533, 123172925, 123173167, 123173183, 123173851, 123174155, 123174552, 123175173, 123175188, 123175516, 123176051, 123176295, 123051566, 100192164, 123051567, 123051568, 123051570, 123068315, 123086483, 123086484, 123086485, 123086537, 123103175, 123103407, 123138218, 123138383, 123156322, 123156323, 123156324, 123177856, 123177879, 123178016, 123178125, 123069609, 123069612, 123069613, 123069615, 123069619, 123069666, 123103477, 123103565, 123104047, 123121797, 123122082, 123138488, 123138504, 123138521, 123139629, 123157228, 123157327, 123157739, 123158112, 123180333, 123180335, 123180481, 123180799, 123052925, 123052972, 123052973, 123070309, 123087641, 123087649, 123087657, 123087667, 123087681, 123087684, 123087994, 123088281, 123088370, 123088377, 123104317, 123104339, 123122929, 123140782, 123140783, 123140889, 123140891, 123140917, 123141276, 123159438, 123053572, 123053783, 123071038, 123089493, 123089495, 123089528, 123089773, 123090028, 123105121, 123141847, 123141850, 123142071, 123142074, 123142417, 123159915, 123160038, 123160071, 123160195, 123160281, 123160363, 123182394, 123054627, 123054855, 123105951, 123143227, 123143228, 123143229, 123143799, 123160760, 123161047, 123161163, 123161189, 123161259, 123161278, 123161342, 123161386, 123161420, 123161455, 123161527, 123161548, 123161575, 123161576, 123161622, 123161710, 123161762, 123161813, 123182508, 123041289, 123041290, 123041291, 123041399, 123041551, 123041590, 100136988, 123055352, 123055354, 123055355, 123055356, 123055358, 123055645, 123055691, 123072695, 123072701, 123091507, 123091508, 123091674, 123091943, 123092280, 123107524, 123107866, 123107869, 123107870, 123107872, 123107972, 123125258, 123125416, 123125583, 123125584, 123125585, 123125588, 123125706, 123127034, 123143956, 123162022, 123162197, 123162363, 100415852, 123162576, 123162590, 123162759, 123162898, 123163019, 123184598, 123184599, 123184726, 123184731, 123184735, 123184736, 123184739, 123184741, 123184894, 123184898, 123184901, 123184902, 123184903, 123184911, 123184912, 123184913, 123184917, 123042028, 123042115, 123042395, 123042538, 123042893, 123042901, 123042902, 123042903, 123042908, 123042909, 123042911, 123042913, 123042914, 123042915, 123043009, 123058065, 123074248, 123074288, 123074312, 123074809, 123074811, 123075045, 123075188, 123075190, 123075191, 123075192, 123092858, 123108376, 123108550, 123108552, 123108553, 123108554, 123108555, 123108556, 123108557, 123108558, 123110643, 123164003, 123164075, 123185217, 123185487, 123185674, 123186045, 123186125; peroxiredoxin 6: 100415869, 543108.
  Coniferyl alcohol => 5-Hydroxyconiferyl alcohol. Coniferyl alcohol + NADPH + H+ + Oxygen <=> 5-Hydroxyconiferyl alcohol + NADP+ + H2O (R06573, EC 1.14.13.-). Catalysed by ferulate-5-hydroxylase: 123097237, 123047646, 123048551, 123064615, 123151944, 123050225, 123064858, 123065175, 123084354, 123171565, 123067211, 123181296, 123054048, 123124928, 123161050, 123041719, 123073850, 123074016, 123162481, 123184208, 123042291, 123164162, 123185782, 123186248.
  5-Hydroxyconiferyl alcohol => Sinapyl alcohol. 5-Hydroxyconiferyl alcohol + S-Adenosyl-L-methionine <=> Sinapyl alcohol + S-Adenosyl-L-homocysteine (R06577, EC 2.1.1.68). Catalysed by caffeic acid 3-O-methyltransferase / acetylserotonin O-methyltransferase / flavone 3'-O-methyltransferase: 123177153, 123178260.

Name of this pathway: Phenylpropanoid biosynthesis - Triticum aestivum (bread wheat)
KEGG pathway taes00940
Class: Metabolism > Biosynthesis of other secondary metabolites

Phenylpropanoids are a group of plant secondary metabolites derived from phenylalanine and having a wide variety of functions both as structural and signaling molecules. Phenylalanine is first converted to cinnamic acid by deamination. It is followed by hydroxylation and frequent methylation to generate coumaric acid and other acids with a phenylpropane (C6-C3) unit. Reduction of the CoA-activated carboxyl groups of these acids results in the corresponding aldehydes and alcohols. The alcohols are called monolignols, the starting compounds for biosynthesis of lignin.
